Glucosinolate biosynthesis - Brachypodium distachyon (stiff brome)
KEGG pathway bdi00966
Organism: Brachypodium distachyon (stiff brome) (Eukaryotes > Plants > Monocots > Grass family)
Projected from a reference pathway through KEGG orthologs, so not all of it need apply to this organism.
Class: Metabolism > Biosynthesis of other secondary metabolites

[Reactions]
L-Leucine <=> 4-Methyl-2-oxopentanoate. L-Leucine + 2-Oxoglutarate <=> 4-Methyl-2-oxopentanoate + L-Glutamate (R01090, EC 2.6.1.42). Catalysed by branched-chain amino acid aminotransferase: 100829265, 100837096, 100837615, 100839637.
L-Valine <=> 3-Methyl-2-oxobutanoic acid. L-Valine + 2-Oxoglutarate <=> 3-Methyl-2-oxobutanoic acid + L-Glutamate (R01214, EC 2.6.1.42). Catalysed by branched-chain amino acid aminotransferase: 100829265, 100837096, 100837615, 100839637.
L-Isoleucine <=> (S)-3-Methyl-2-oxopentanoic acid. L-Isoleucine + 2-Oxoglutarate <=> (S)-3-Methyl-2-oxopentanoic acid + L-Glutamate (R02199, EC 2.6.1.42). Catalysed by branched-chain amino acid aminotransferase: 100829265, 100837096, 100837615, 100839637.
2-(2'-Methylthio)ethylmalic acid <=> 3-(2'-Methylthio)ethylmalic acid (R08620, EC 4.2.1.170). Catalysed by 3-isopropylmalate/(R)-2-methylmalate dehydratase large subunit: 100844388.
2-Oxo-5-methylthiopentanoic acid <=> Homomethionine. 2-Oxo-5-methylthiopentanoic acid + L-Amino acid <=> Homomethionine + 2-Oxo acid (R08622, EC 2.6.1.-). Catalysed by branched-chain amino acid aminotransferase: 100829265, 100837096, 100837615, 100839637.
2-(3'-Methylthio)propylmalic acid <=> 3-(3'-Methylthio)propylmalic acid (R08624, EC 4.2.1.170). Catalysed by 3-isopropylmalate/(R)-2-methylmalate dehydratase large subunit: 100844388.
2-Oxo-6-methylthiohexanoic acid <=> Dihomomethionine. 2-Oxo-6-methylthiohexanoic acid + L-Amino acid <=> Dihomomethionine + 2-Oxo acid (R08626, EC 2.6.1.-). Catalysed by branched-chain amino acid aminotransferase: 100829265, 100837096, 100837615, 100839637.
2-(4'-Methylthio)butylmalic acid <=> 3-(4'-Methylthio)butylmalic acid (R08628, EC 4.2.1.170). Catalysed by 3-isopropylmalate/(R)-2-methylmalate dehydratase large subunit: 100844388.
2-(5'-Methylthio)pentylmalic acid <=> 3-(5'-Methylthio)pentylmalic acid (R08634, EC 4.2.1.170). Catalysed by 3-isopropylmalate/(R)-2-methylmalate dehydratase large subunit: 100844388.
2-(6'-Methylthio)hexylmalic acid <=> 3-(6'-Methylthio)hexylmalic acid (R08641, EC 4.2.1.170). Catalysed by 3-isopropylmalate/(R)-2-methylmalate dehydratase large subunit: 100844388.
2-(7'-Methylthio)heptylmalic acid <=> 3-(7'-Methylthio)heptylmalic acid (R08645, EC 4.2.1.170). Catalysed by 3-isopropylmalate/(R)-2-methylmalate dehydratase large subunit: 100844388.
L-Tyrosine => (E)-4-Hydroxyphenylacetaldoxime. L-Tyrosine + 2 Oxygen + 2 [Reduced NADPH---hemoprotein reductase] <=> (E)-4-Hydroxyphenylacetaldehyde oxime + 2 [Oxidized NADPH---hemoprotein reductase] + 3 H2O + CO2 (R10671, EC 1.14.14.36). Catalysed by tyrosine N-monooxygenase: 100844404, 100844710.
